# Chlorocyclohexane and chlorobenzene degradation - Rhodobacteraceae bacterium SC52
KEGG pathway faq00361
Organism: Rhodobacteraceae bacterium SC52 (Prokaryotes > Bacteria > Alphaproteobacteria > unclassified Paracoccaceae)
Derived from the reference map by orthology, which does not show that the pathway is active here.
Only part of this genome's gene assignments is listed here.
Class: Metabolism > Xenobiotics biodegradation and metabolism

[Reactions]
- Benzene-1,2,4-triol => 2-Maleylacetate. Benzene-1,2,4-triol + Oxygen <=> 2-Maleylacetate (R03891, EC 1.13.11.37). Catalysed by hydroxyquinol 1,2-dioxygenase: G5B39_11520.
- 2,5-Dichloro-carboxymethylenebut-2-en-4-olide => 2,5-Dichloro-4-oxohex-2-enedioate. 2,5-Dichloro-carboxymethylenebut-2-en-4-olide + H2O <=> 2,5-Dichloro-4-oxohex-2-enedioate (R06835, EC 3.1.1.45). Catalysed by carboxymethylenebutenolidase: G5B39_03405.
- Chloroacetic acid => Glycolate. Chloroacetic acid + H2O <=> Glycolate + Hydrochloric acid (R05287, EC 3.8.1.2). Catalysed by 2-haloacid dehalogenase: G5B39_01980.
- cis-2-Chloro-4-carboxymethylenebut-2-en-1,4-olide => 2-Chloromaleylacetate. cis-2-Chloro-4-carboxymethylenebut-2-en-1,4-olide + H2O <=> 2-Chloromaleylacetate (R05511, EC 3.1.1.45). Catalysed by carboxymethylenebutenolidase: G5B39_03405.
- trans-4-Carboxymethylenebut-2-en-4-olide => 2-Maleylacetate. trans-4-Carboxymethylenebut-2-en-4-olide + H2O <=> 2-Maleylacetate (R06838, EC 3.1.1.45). Catalysed by carboxymethylenebutenolidase: G5B39_03405.
- cis-4-Carboxymethylenebut-2-en-4-olide => 2-Maleylacetate. cis-4-Carboxymethylenebut-2-en-4-olide + H2O <=> 2-Maleylacetate (R03893, EC 3.1.1.45). Catalysed by carboxymethylenebutenolidase: G5B39_03405.
- Protoanemonin => cis-Acetylacrylate. Protoanemonin + H2O <=> cis-Acetylacrylate (R05510, EC 3.1.1.45). Catalysed by carboxymethylenebutenolidase: G5B39_03405.
- 2,3,5-Trichlorodienelactone => 2,3,5-Trichloromaleylacetate. 2,3,5-Trichlorodienelactone + H2O <=> 2,3,5-Trichloromaleylacetate (R09136, EC 3.1.1.45). Catalysed by carboxymethylenebutenolidase: G5B39_03405.
